FAD biosynthesis in Pseudaestuariivita atlantica

Class: Cofactor biosynthesis. Proteins placed by automatic annotation (unreviewed entries).

Sub-pathway: FAD from FMN
Step 1 of 1: FAD synthase (EC 2.7.7.2); riboflavin kinase (EC 2.7.1.26). Genes: ATO11_04565 (A0A0L1JTD1)
  FMN + ATP + H(+) = FAD + diphosphate [RHEA:17237]
  riboflavin + ATP = FMN + ADP + H(+) [RHEA:14357]
